One subsystem of ccrgem Chondrus 1.3, a genome-scale metabolic model of Chondrus crispus: 3 reactions and 13 genes.

- D-glyceraldehyde 3-phosphate + H+ + pyruvate => CO2 + 1-deoxy-D-xylulose 5-phosphate in the cytosol. 1-deoxyxylulose-5-phosphate synthase, encoded by (CHC_T00008758001_1) or (CHC_T00003376001_1) or (CHC_T00001730001_1) or (CHC_T00001454001_1) or (CHC_T00000866001_1) or (CHC_T00000865001_1) or (CHC_T00003402001_1) or (CHC_T00009061001_1) or (CHC_T00008758001).
- an [L-cysteine desulfurase]-L-cysteine + L-cysteine => an [L-cysteine desulfurase] L-cysteine persulfide + L-alanine in the cytosol. cysteine desulfurase IscS, mitochondrial precursor, encoded by (CHC_T00009510001_1) or (CHC_T00008053001_1) or (CHC_T00000657001_1) or (CHC_T00009510001).
- a ThiI sulfur-carrier protein + an [L-cysteine desulfurase] L-cysteine persulfide => an S-sulfanyl-[ThiI sulfur-carrier protein] + an [L-cysteine desulfurase]-L-cysteine in the cytosol. RXN-14382, encoded by (CHC_T00008053001_1) or (CHC_T00000657001_1) or (CHC_T00009510001_1).

Genes: CHC_T00009510001_1, CHC_T00008053001_1, CHC_T00000657001_1, CHC_T00009510001, CHC_T00008758001_1, CHC_T00003376001_1, CHC_T00001730001_1, CHC_T00001454001_1, CHC_T00000866001_1, CHC_T00000865001_1, CHC_T00003402001_1, CHC_T00009061001_1, CHC_T00008758001

Subsystem: thiazole component of thiamine diphosphate biosynthesis I